Amino acids and related molecules in Saccharomonospora azurea NA 128
Subsystem of EMBL GEMs Saccharomonospora azurea NA 128, a genome-scale metabolic model of Saccharomonospora azurea NA 128. It holds 8 reactions and 7 genes.
The model file names no subsystems; reactions are grouped by the subsystem or pathway that their identifiers have in BiGG, VMH, KEGG or MetaCyc, so a group may be only a fragment of its pathway.

1. Arginase (ARGN_1), EC 3.5.3.1
   L-Arginine + H2O => Urea + L Ornithine  (cytosol)
   Genes: WP_005444122.1

2. Ornithine transaminase (ORNTA_1), EC 2.6.1.13
   2-Oxoglutarate + L Ornithine => L-Glutamate + L-Glutamate 5-semialdehyde  (cytosol)
   Genes: WP_005439365.1

3. D alanyl aminopeptidase (DAAOP), EC 3.4.13.22
   D-Alanyl-D-alanine + H2O => 2 D-Alanine  (extracellular space)
   Genes: WP_005438652.1

4. Dihydroxy acid dehydratase  2 3 dihydroxy 3 methylpentanoate (DHAD3)
   (R)-2,3-Dihydroxy-3-methylpentanoate => H2O + R 2 Oxo 3 methylpentanoate  (cytosol)

5. Isoleucine dehydrogenase (ILEDHr), EC 1.4.1.20, 1.4.1.9
   H2O + L-Isoleucine + NAD+ <=> H+ + NADH + Ammonium + R 2 Oxo 3 methylpentanoate  (cytosol)
   Genes: WP_005440212.1

6. Gamma glutamyltransferase (GGTAe2), EC 3.4.19, 3.4.19.13
   Reduced glutathione + H2O <=> Cys-Gly + L-Glutamate  (extracellular space)
   Genes: WP_005445195.1

7. Imidazolonepropionase (IZPN_1), EC 3.5.2, 3.5.2.7
   H2O + 4-Imidazolone-5-propanoate => N-Formimidoyl-L-glutamate  (cytosol)
   Genes: WP_005445132.1

8. Tryptophanase  L cysteine (TRPAS1), EC 4.4.1.1, 4.4.1.28, 4.4.1.8
   L-Cysteine + H2O => H+ + Hydrogen sulfide + Ammonium + Pyruvate  (cytosol)
   Genes: WP_005437924.1